# Base excision repair - Ichthyobacterium seriolicida
KEGG pathway ise03410
Organism: Ichthyobacterium seriolicida (Prokaryotes > Bacteria > Bacteroidota > Ichthyobacterium)
Derived from the reference map by orthology, which does not show that the pathway is active here.
Only part of this genome's gene assignments is listed here.
Class: Genetic Information Processing > Replication and repair

[Genes]
- JBKA6_1167: uracil-DNA glycosylase, family 1 [K03648; EC 3.2.2.27]
